Organism: Kluyvera genomosp. 3. Proteins placed by automatic annotation (unreviewed entries).

Member: chorismate lyase (EC 4.1.3.40). Genes: ubiC (GY169_21980, A0A6G9RQV8)
  chorismate = 4-hydroxybenzoate + pyruvate [RHEA:16505]
Member: 4-hydroxybenzoate polyprenyltransferase (EC 2.5.1.39). Genes: ubiA (GY169_21975, A0A6G9RTN5)
  all-trans-octaprenyl diphosphate + 4-hydroxybenzoate = 4-hydroxy-3-(all-trans-octaprenyl)benzoate + diphosphate [RHEA:27782]
Member: 2-methoxy-6-polyprenyl-1,4-benzoquinol methylase (EC 2.1.1.201); demethylmenaquinone methyltransferase (EC 2.1.1.163). Genes: ubiE (GY169_22400, A0A248KKP0)
  a 2-methoxy-6-(all-trans-polyprenyl)benzene-1,4-diol + S-adenosyl-L-methionine = a 5-methoxy-2-methyl-3-(all-trans-polyprenyl)benzene-1,4-diol + S-adenosyl-L-homocysteine + H(+) [RHEA:28286]
  a 2-demethylmenaquinol + S-adenosyl-L-methionine = a menaquinol + S-adenosyl-L-homocysteine + H(+) [RHEA:42640]
Member: 4-hydroxy-3-polyprenylbenzoate decarboxylase (EC 4.1.1.98). Genes: ubiD (GY169_22360, A0A6G9RR10)
  a 4-hydroxy-3-(all-trans-polyprenyl)benzoate + H(+) = a 2-(all-trans-polyprenyl)phenol + CO2 [RHEA:41680]
Member: 3-demethylubiquinol 3-O-methyltransferase (EC 2.1.1.64); 2-polyprenyl-6-hydroxyphenol methylase (EC 2.1.1.222). Genes: ubiG (GY169_07515, A0A6G9RK54)
  a 3-demethylubiquinol + S-adenosyl-L-methionine = a ubiquinol + S-adenosyl-L-homocysteine + H(+) [RHEA:44380]
  a 3-(all-trans-polyprenyl)benzene-1,2-diol + S-adenosyl-L-methionine = a 2-methoxy-6-(all-trans-polyprenyl)phenol + S-adenosyl-L-homocysteine + H(+) [RHEA:31411]
Other members. Genes: ubiT (GY169_03195, A0A248KFN6), ubiV (GY169_03185, A0A6G9RFZ7), ubiI (GY169_04245, A0A6G9RGJ8), ubiU (GY169_03190, A0A6G9RHX3), ubiK (GY169_03600, A0A6G9RI14), ubiH (GY169_04240, A0A6G9RID6), ubiB (GY169_22390, A0A6G9RRC1), ubiJ (GY169_22395, A0A6G9RT00), ubiF (GY169_16960, A0A6G9RVA3)

Pathway: ubiquinone biosynthesis (cofactor biosynthesis) in Kluyvera genomosp. 3.
